Organism: Aspergillus steynii IBT 23096. Proteins placed by automatic annotation (unreviewed entries).

Sub-pathway: myo-inositol from D-glucose 6-phosphate
Step 1 of 2: inositol-3-phosphate synthase (EC 5.5.1.4). Genes: P170DRAFT_514553 (A0A2I2FRR1)
  D-glucose 6-phosphate = 1D-myo-inositol 3-phosphate [RHEA:10716]
Step 2 of 2: inositol-phosphate phosphatase (EC 3.1.3.25). Genes: P170DRAFT_418033 (A0A2I2FSY7)
  a myo-inositol phosphate + H2O = myo-inositol + phosphate [RHEA:24056]

Pathway: myo-inositol biosynthesis (polyol metabolism) in Aspergillus steynii IBT 23096.
